Protoheme biosynthesis in Colletotrichum tanaceti

Class: Porphyrin-containing compound metabolism. Proteins placed by automatic annotation (unreviewed entries).

Sub-pathway: protoheme from protoporphyrin-IX
Step 1 of 1: protoporphyrin ferrochelatase (EC 4.98.1.1). Genes: HEM15 (CTA1_12589, A0A4U6XFV7)
  heme b + 2 H(+) = protoporphyrin IX + Fe(2+) [RHEA:22584]
